RNA biosynthesis > RNA polymerase II-dependent transcription > transcription co-activation > MEDIATOR complex > middle module > component MED21
Zea mays, MapMan bin assignment (MapMan store resource 537)

Identifier: 15.3.4.4.2.5
Parent bin: RNA biosynthesis > RNA polymerase II-dependent transcription > transcription co-activation > MEDIATOR complex > middle module

Genes assigned to this bin (1):
- LOC100383822 (uncharacterized LOC100383822)
